One subsystem of EMBL GEMs Mycobacterium flavescens M6, a genome-scale metabolic model of Mycobacterium flavescens M6: 6 reactions and 8 genes.
The model file names no subsystems; reactions are grouped by the subsystem or pathway that their identifiers have in BiGG, VMH, KEGG or MetaCyc, so a group may be only a fragment of its pathway.

1. Fatty acid  CoA ligase  hexadecanoate, EC 6.2.1.3
   ATP + CoA + Hexadecanoate (n-C16:0) → AMP + Palmitoyl-CoA (n-C16:0CoA) + Diphosphate  (cytosol)
   Genes: WP_069412746.1 or WP_069415157.1 or WP_069415454.1 or WP_069415734.1 or WP_069416179.1 or WP_069416562.1 or WP_084293898.1

2. Fatty acid  CoA ligase  hexadecenoate
   ATP + CoA + Hexadecenoate (n-C16:1) → AMP + Hexadecenoyl-CoA (n-C16:1CoA) + Diphosphate  (cytosol)
   Genes: WP_069415454.1 or WP_069415734.1 or WP_069416562.1

3. Fatty acid  CoA ligase  octadecanoate, EC 6.2.1.3
   ATP + CoA + Octadecanoate (n-C18:0) → AMP + Diphosphate + Stearoyl-CoA (n-C18:0CoA)  (cytosol)
   Genes: WP_069415454.1

4. Fatty acid  CoA ligase  octadecenoate
   ATP + CoA + Octadecenoate (n-C18:1) → AMP + Octadecenoyl-CoA (n-C18:1CoA) + Diphosphate  (cytosol)
   Genes: WP_069412254.1 or WP_069415454.1 or WP_069415734.1 or WP_069416562.1

5. Fatty-acid--CoA ligase
   ATP + CoA + Arachidic acid → AMP + Diphosphate + Arachidyl coenzyme A  (cytosol)
   Genes: WP_069415454.1

6. Fatty-acid--CoA ligase (octanoate), EC 6.2.1.3
   ATP + CoA + Octanoate (n-C8:0) → AMP + Octanoyl-CoA (n-C8:0CoA) + Diphosphate  (cytosol)
   Genes: WP_069415454.1 or WP_069416179.1 or WP_084293898.1

Subsystem: Fatty acid activation